# Predicted complex GRN-PSAP-SYT4
Organism: Homo sapiens
Complex Portal accession: CPX-14280

Components:
1. PSAP (Prosaposin, UniProt P07602)
2. GRN (Progranulin, UniProt P28799)
3. SYT4 (Synaptotagmin-4, UniProt Q9H2B2)

hu.MAP: huMAP3_03854.1
Evidence: machine learning method evidence used in automatic assertion (ECO:0008004)